EMBL GEMs Labrenzia alba CECT 7551: Mannan Metabolism
Organism: Labrenzia alba CECT 7551
3 reactions and 1 gene.
The model file names no subsystems; reactions are grouped by the subsystem or pathway that their identifiers have in BiGG, VMH, KEGG or MetaCyc, so a group may be only a fragment of its pathway.

1. Mannase (MANA3)
   H2O + Mannotetraose => D-Mannose + Mannotriose (beta-1,4)  (cytosol)
   Genes: WP_055678621.1

2. Mannase (MANA2)
   H2O + Mannotriose (beta-1,4) => D-Mannose + Mannobiose (beta-1,4)  (cytosol)
   Genes: WP_055678621.1

3. Mannase (MANA1)
   H2O + Mannobiose (beta-1,4) => 2 D-Mannose  (cytosol)
   Genes: WP_055678621.1